Organism: Aspergillus homomorphus CBS 101889. Proteins placed by automatic annotation (unreviewed entries).

Sub-pathway: lanosterol from farnesyl diphosphate
Step 1 of 3: squalene synthase (EC 2.5.1.21). Genes: BO97DRAFT_405897 (A0A395I031)
  2 (2E,6E)-farnesyl diphosphate + NADPH + H(+) = squalene + 2 diphosphate + NADP(+) [RHEA:32295]
  2 (2E,6E)-farnesyl diphosphate + NADH + H(+) = squalene + 2 diphosphate + NAD(+) [RHEA:32299]
Step 2 of 3: squalene monooxygenase (EC 1.14.14.17). Genes: BO97DRAFT_377463 (A0A395HKP2)
  squalene + reduced [NADPH--hemoprotein reductase] + O2 = (S)-2,3-epoxysqualene + oxidized [NADPH--hemoprotein reductase] + H2O + H(+) [RHEA:25282]

Pathway: lanosterol biosynthesis (terpene metabolism) in Aspergillus homomorphus CBS 101889.
